A KEGG organism pathway
Organism: Ignavigranum ruoffiae (Prokaryotes > Bacteria > Bacilli > Ignavigranum)
Projected from a reference pathway through KEGG orthologs, so not all of it need apply to this organism.
Only part of this genome's gene assignments is listed here.

[Reactions]
- L-Glutamate => L-Glutamyl 5-phosphate. ATP + L-Glutamate <=> ADP + L-Glutamyl 5-phosphate (R00239, EC 2.7.2.11). Catalysed by glutamate 5-kinase: M0R79_00945.

This pathway is Carbapenem biosynthesis - Ignavigranum ruoffiae.
KEGG pathway iru00332
Class: Metabolism > Biosynthesis of other secondary metabolites
